16bestgem Saccharina latissima FEMALE: protein ubiquitination
Organism: Saccharina latissima
5 reactions and 378 genes.

- an [E1 ubiquitin-activating enzyme]-S-ubiquitinyl-L-cysteine + an [E2 ubiquitin-conjugating enzyme]-L-cysteine => an [E1 ubiquitin-activating enzyme]-L-cysteine + an [E2 ubiquitin-conjugating enzyme]-S-ubiquitinyl-L-cysteine in the cytosol. RXN-15556, encoded by (S_latissima_F_contig213_6523_1) or (S_latissima_F_contig694_14746_1) or (S_latissima_F_contig144_3209_1) or (S_latissima_F_contig577_13547_1) or (S_latissima_F_contig1794_5015_1) or (S_latissima_F_contig782_15700_1) or (S_latissima_F_contig1037_342_1) or (S_latissima_F_contig186_5299_1) or (S_latissima_F_contig1293_2207_1) or (S_latissima_F_contig1292_2200_1) or (S_latissima_F_contig52_12881_1) or (S_latissima_F_contig16_4111_1) or (S_latissima_F_contig777_15612_1) or (S_latissima_F_contig991_17628_1) or (S_latissima_F_contig294_9060_1) or (S_latissima_F_contig1746_4810_1) or (S_latissima_F_contig268_8353_1) or (S_latissima_F_contig1298_2240_1) or (S_latissima_F_contig207_6255_1) or (S_latissima_F_contig506_12681_1) or (S_latissima_F_contig671_14515_1) or (S_latissima_F_contig788_15754_1) or (S_latissima_F_contig506_12671_1 and S_latissima_F_contig506_12670_1) or (S_latissima_F_contig1294_2217_1) or (S_latissima_F_contig1076_637_1) or (S_latissima_F_contig506_12671_1) or (S_latissima_F_contig48_12301_1) or (S_latissima_F_contig144_3208_1) or (S_latissima_F_contig144_3208_1 and S_latissima_F_contig144_3209_1) or (S_latissima_F_contig1076_641_1) or (S_latissima_F_contig1794_5007_1) or (S_latissima_F_contig1645_4325_1 and S_latissima_F_contig52_12881_1) or (S_latissima_F_contig52_12897_1 and S_latissima_F_contig52_12898_1 and S_latissima_F_contig52_12895_1) or (S_latissima_F_contig1645_4325_1) or (S_latissima_F_contig2757_8586_1) or (S_latissima_F_contig1659_4388_1 and S_latissima_F_contig71_14931_1) or (S_latissima_F_contig2881_8956_1) or (S_latissima_F_contig118_1429_1 and S_latissima_F_contig1958_5719_1 and S_latissima_F_contig118_1430_1 and S_latissima_F_contig1958_5720_1 and S_latissima_F_contig1958_5722_1 and S_latissima_F_contig52_12916_1 and S_latissima_F_contig1958_5721_1 and S_latissima_F_contig1958_5723_1) or (S_latissima_F_contig569_13429_1 and S_latissima_F_contig569_13430_1) or (S_latissima_F_contig16_4093_1) or (S_latissima_F_contig266_8299_1) or (S_latissima_F_contig147_3390_1) or (S_latissima_F_contig188_5365_1) or (S_latissima_F_contig43_11615_1).
- an [E2 ubiquitin-conjugating enzyme]-S-ubiquitinyl-L-cysteine + a [HECT-type E3 ubiquitin transferase]-L-cysteine => an [E2 ubiquitin-conjugating enzyme]-L-cysteine + a [HECT-type E3 ubiquitin transferase]-S-ubiquitinyl-L-cysteine in the cytosol. RXN-15559, encoded by (S_latissima_F_contig182_5147_1) or (S_latissima_F_contig1391_2880_1) or (S_latissima_F_contig312_9545_1) or (S_latissima_F_contig697_14766_1) or (S_latissima_F_contig120_1593_1) or (S_latissima_F_contig52_12916_1) or (S_latissima_F_contig1757_4849_1) or (S_latissima_F_contig1883_5391_1) or (S_latissima_F_contig1883_5392_1) or (S_latissima_F_contig1387_2862_1) or (S_latissima_F_contig1179_1410_1) or (S_latissima_F_contig784_15737_1 and S_latissima_F_contig784_15736_1) or (S_latissima_F_contig118_1429_1 and S_latissima_F_contig1958_5723_1) or (S_latissima_F_contig600_13835_1) or (S_latissima_F_contig22_6777_1) or (S_latissima_F_contig1293_2207_1) or (S_latissima_F_contig210_6384_1) or (S_latissima_F_contig1952_5701_1) or (S_latissima_F_contig204_6155_1) or (S_latissima_F_contig27_8400_1) or (S_latissima_F_contig3669_10576_1) or (S_latissima_F_contig2881_8956_1) or (S_latissima_F_contig405_11218_1) or (S_latissima_F_contig1471_3417_1) or (S_latissima_F_contig5_12564_1) or (S_latissima_F_contig1958_5720_1 and S_latissima_F_contig1958_5721_1 and S_latissima_F_contig1958_5722_1) or (S_latissima_F_contig1883_5391_1 and S_latissima_F_contig1883_5392_1) or (S_latissima_F_contig312_9546_1) or (S_latissima_F_contig210_6385_1) or (S_latissima_F_contig1630_4265_1) or (S_latissima_F_contig120_1594_1) or (S_latissima_F_contig1952_5692_1) or (S_latissima_F_contig697_14766_1 and S_latissima_F_contig697_14765_1) or (S_latissima_F_contig751_15355_1) or (S_latissima_F_contig720_15102_1) or (S_latissima_F_contig1630_4266_1 and S_latissima_F_contig1630_4265_1) or (S_latissima_F_contig5_12564_1 and S_latissima_F_contig5_12563_1) or (S_latissima_F_contig697_14765_1) or (S_latissima_F_contig41_11300_1) or (S_latissima_F_contig399_11091_1) or (S_latissima_F_contig151_3596_1) or (S_latissima_F_contig142_3078_1) or (S_latissima_F_contig907_16886_1) or (S_latissima_F_contig725_15128_1) or (S_latissima_F_contig1958_5719_1 and S_latissima_F_contig118_1430_1) or (S_latissima_F_contig754_15375_1) or (S_latissima_F_contig834_16228_1) or (S_latissima_F_contig122_1704_1) or (S_latissima_F_contig3492_10263_1) or (S_latissima_F_contig966_17416_1) or (S_latissima_F_contig1958_5721_1 and S_latissima_F_contig118_1429_1 and S_latissima_F_contig1958_5719_1 and S_latissima_F_contig1958_5720_1 and S_latissima_F_contig1958_5722_1 and S_latissima_F_contig118_1430_1 and S_latissima_F_contig1958_5723_1) or (S_latissima_F_contig1872_5344_1) or (S_latissima_F_contig118_1429_1 and S_latissima_F_contig1958_5719_1 and S_latissima_F_contig118_1430_1 and S_latissima_F_contig1958_5720_1 and S_latissima_F_contig1958_5722_1 and S_latissima_F_contig52_12916_1 and S_latissima_F_contig1958_5721_1 and S_latissima_F_contig1958_5723_1) or (S_latissima_F_contig2513_7901_1 and S_latissima_F_contig2513_7902_1) or (S_latissima_F_contig2145_6558_1 and S_latissima_F_contig151_3596_1 and S_latissima_F_contig50_12589_1) or (S_latissima_F_contig2757_8586_1) or (S_latissima_F_contig805_15919_1) or (S_latissima_F_contig4_11105_1) or (S_latissima_F_contig1883_5391_1 and S_latissima_F_contig1883_5392_1 and S_latissima_F_contig295_9084_1) or (S_latissima_F_contig852_16410_1) or (S_latissima_F_contig402_11159_1) or (S_latissima_F_contig120_1594_1 and S_latissima_F_contig120_1593_1) or (S_latissima_F_contig1630_4266_1 and S_latissima_F_contig1471_3416_1 and S_latissima_F_contig1630_4265_1) or (S_latissima_F_contig312_9545_1 and S_latissima_F_contig312_9546_1) or (S_latissima_F_contig1073_629_1) or (S_latissima_F_contig866_16525_1) or (S_latissima_F_contig431_11659_1 and S_latissima_F_contig431_11660_1 and S_latissima_F_contig423_11505_1) or (S_latissima_F_contig110_836_1 and S_latissima_F_contig490_12429_1 and S_latissima_F_contig490_12430_1 and S_latissima_F_contig490_12428_1) or (S_latissima_F_contig1883_5396_1) or (S_latissima_F_contig50_12579_1) or (S_latissima_F_contig186_5298_1) or (S_latissima_F_contig57_13447_1) or (S_latissima_F_contig2236_6883_1) or (S_latissima_F_contig784_15735_1) or (S_latissima_F_contig1471_3416_1) or (S_latissima_F_contig62_14006_1) or (S_latissima_F_contig235_7345_1) or (S_latissima_F_contig1042_383_1) or (S_latissima_F_contig1952_5695_1) or (S_latissima_F_contig498_12495_1) or (S_latissima_F_contig1883_5395_1) or (S_latissima_F_contig603_13855_1 and S_latissima_F_contig603_13854_1) or (S_latissima_F_contig154_3783_1) or (S_latissima_F_contig140_2960_1).
- a [HECT-type E3 ubiquitin transferase]-S-ubiquitinyl-L-cysteine + a [protein]-L-lysine => a [HECT-type E3 ubiquitin transferase]-L-cysteine + a [protein]-N6-monoubiquitinyl-L-lysine + H+ in the cytosol. RXN-15560, encoded by (S_latissima_F_contig1952_5701_1) or (S_latissima_F_contig22_6777_1) or (S_latissima_F_contig210_6384_1) or (S_latissima_F_contig405_11218_1) or (S_latissima_F_contig600_13835_1) or (S_latissima_F_contig2881_8956_1) or (S_latissima_F_contig52_12916_1) or (S_latissima_F_contig1391_2880_1) or (S_latissima_F_contig1958_5720_1 and S_latissima_F_contig1958_5721_1 and S_latissima_F_contig1958_5722_1) or (S_latissima_F_contig1883_5391_1 and S_latissima_F_contig1883_5392_1) or (S_latissima_F_contig182_5147_1) or (S_latissima_F_contig312_9546_1) or (S_latissima_F_contig3669_10576_1) or (S_latissima_F_contig210_6385_1) or (S_latissima_F_contig1630_4265_1) or (S_latissima_F_contig120_1594_1) or (S_latissima_F_contig1952_5692_1) or (S_latissima_F_contig784_15737_1 and S_latissima_F_contig784_15736_1) or (S_latissima_F_contig27_8400_1) or (S_latissima_F_contig5_12564_1) or (S_latissima_F_contig118_1429_1 and S_latissima_F_contig1958_5723_1) or (S_latissima_F_contig1179_1410_1) or (S_latissima_F_contig697_14766_1 and S_latissima_F_contig697_14765_1) or (S_latissima_F_contig1387_2862_1) or (S_latissima_F_contig1471_3417_1) or (S_latissima_F_contig697_14766_1) or (S_latissima_F_contig1883_5391_1) or (S_latissima_F_contig751_15355_1) or (S_latissima_F_contig1293_2207_1) or (S_latissima_F_contig720_15102_1) or (S_latissima_F_contig120_1593_1) or (S_latissima_F_contig312_9545_1) or (S_latissima_F_contig204_6155_1) or (S_latissima_F_contig1630_4266_1 and S_latissima_F_contig1630_4265_1) or (S_latissima_F_contig5_12564_1 and S_latissima_F_contig5_12563_1) or (S_latissima_F_contig697_14765_1) or (S_latissima_F_contig41_11300_1) or (S_latissima_F_contig399_11091_1) or (S_latissima_F_contig151_3596_1) or (S_latissima_F_contig142_3078_1) or (S_latissima_F_contig907_16886_1) or (S_latissima_F_contig725_15128_1) or (S_latissima_F_contig1958_5719_1 and S_latissima_F_contig118_1430_1) or (S_latissima_F_contig754_15375_1) or (S_latissima_F_contig834_16228_1) or (S_latissima_F_contig122_1704_1) or (S_latissima_F_contig1883_5392_1) or (S_latissima_F_contig3492_10263_1) or (S_latissima_F_contig966_17416_1) or (S_latissima_F_contig1958_5721_1 and S_latissima_F_contig118_1429_1 and S_latissima_F_contig1958_5719_1 and S_latissima_F_contig1958_5720_1 and S_latissima_F_contig1958_5722_1 and S_latissima_F_contig118_1430_1 and S_latissima_F_contig1958_5723_1) or (S_latissima_F_contig1872_5344_1) or (S_latissima_F_contig118_1429_1 and S_latissima_F_contig1958_5719_1 and S_latissima_F_contig118_1430_1 and S_latissima_F_contig1958_5720_1 and S_latissima_F_contig1958_5722_1 and S_latissima_F_contig52_12916_1 and S_latissima_F_contig1958_5721_1 and S_latissima_F_contig1958_5723_1) or (S_latissima_F_contig2513_7901_1 and S_latissima_F_contig2513_7902_1) or (S_latissima_F_contig2145_6558_1 and S_latissima_F_contig151_3596_1 and S_latissima_F_contig50_12589_1) or (S_latissima_F_contig2757_8586_1) or (S_latissima_F_contig805_15919_1) or (S_latissima_F_contig4_11105_1) or (S_latissima_F_contig1883_5391_1 and S_latissima_F_contig1883_5392_1 and S_latissima_F_contig295_9084_1) or (S_latissima_F_contig852_16410_1) or (S_latissima_F_contig402_11159_1) or (S_latissima_F_contig120_1594_1 and S_latissima_F_contig120_1593_1) or (S_latissima_F_contig1630_4266_1 and S_latissima_F_contig1471_3416_1 and S_latissima_F_contig1630_4265_1) or (S_latissima_F_contig312_9545_1 and S_latissima_F_contig312_9546_1) or (S_latissima_F_contig1073_629_1) or (S_latissima_F_contig866_16525_1) or (S_latissima_F_contig431_11659_1 and S_latissima_F_contig431_11660_1 and S_latissima_F_contig423_11505_1) or (S_latissima_F_contig110_836_1 and S_latissima_F_contig490_12429_1 and S_latissima_F_contig490_12430_1 and S_latissima_F_contig490_12428_1) or (S_latissima_F_contig1883_5396_1) or (S_latissima_F_contig1757_4849_1) or (S_latissima_F_contig50_12579_1) or (S_latissima_F_contig186_5298_1) or (S_latissima_F_contig57_13447_1) or (S_latissima_F_contig2236_6883_1) or (S_latissima_F_contig784_15735_1) or (S_latissima_F_contig1471_3416_1) or (S_latissima_F_contig62_14006_1) or (S_latissima_F_contig235_7345_1) or (S_latissima_F_contig1042_383_1) or (S_latissima_F_contig1952_5695_1) or (S_latissima_F_contig498_12495_1) or (S_latissima_F_contig1883_5395_1) or (S_latissima_F_contig603_13855_1 and S_latissima_F_contig603_13854_1) or (S_latissima_F_contig154_3783_1) or (S_latissima_F_contig140_2960_1).
- an [E2 ubiquitin-conjugating enzyme]-S-ubiquitinyl-L-cysteine + a [protein]-L-lysine => an [E2 ubiquitin-conjugating enzyme]-L-cysteine + a [protein]-N6-monoubiquitinyl-L-lysine + H+ in the cytosol. RXN-15561, encoded by (S_latissima_F_contig154_3784_1) or (S_latissima_F_contig101_121_1 and S_latissima_F_contig101_123_1 and S_latissima_F_contig101_125_1) or (S_latissima_F_contig3018_9297_1 and S_latissima_F_contig1273_2072_1) or (S_latissima_F_contig667_14448_1) or (S_latissima_F_contig351_10293_1) or (S_latissima_F_contig1231_1796_1) or (S_latissima_F_contig101_120_1 and S_latissima_F_contig101_119_1) or (S_latissima_F_contig4124_11355_1) or (S_latissima_F_contig663_14390_1) or (S_latissima_F_contig2681_8371_1) or (S_latissima_F_contig225_6934_1 and S_latissima_F_contig225_6935_1) or (S_latissima_F_contig1765_4888_1 and S_latissima_F_contig3333_9999_1 and S_latissima_F_contig1765_4889_1 and S_latissima_F_contig3333_9997_1 and S_latissima_F_contig3333_9998_1 and S_latissima_F_contig1765_4890_1) or (S_latissima_F_contig923_17010_1) or (S_latissima_F_contig946_17190_1) or (S_latissima_F_contig1124_1028_1) or (S_latissima_F_contig516_12831_1) or (S_latissima_F_contig120_1578_1) or (S_latissima_F_contig7_14789_1) or (S_latissima_F_contig154_3789_1) or (S_latissima_F_contig1452_3304_1) or (S_latissima_F_contig3793_10776_1 and S_latissima_F_contig1527_3690_1 and S_latissima_F_contig941_17166_1 and S_latissima_F_contig941_17167_1 and S_latissima_F_contig3600_10472_1 and S_latissima_F_contig941_17165_1) or (S_latissima_F_contig67_14480_1 and S_latissima_F_contig679_14594_1 and S_latissima_F_contig527_13019_1 and S_latissima_F_contig67_14477_1 and S_latissima_F_contig822_16079_1) or (S_latissima_F_contig97_17451_1) or (S_latissima_F_contig238_7456_1 and S_latissima_F_contig238_7455_1) or (S_latissima_F_contig5_12530_1) or (S_latissima_F_contig1278_2094_1) or (S_latissima_F_contig297_9137_1) or (S_latissima_F_contig181_5111_1 and S_latissima_F_contig181_5112_1) or (S_latissima_F_contig992_17632_1) or (S_latissima_F_contig1409_2995_1) or (S_latissima_F_contig310_9512_1) or (S_latissima_F_contig1586_4012_1) or (S_latissima_F_contig4075_11256_1) or (S_latissima_F_contig1186_1456_1) or (S_latissima_F_contig706_14903_1) or (S_latissima_F_contig827_16130_1 and S_latissima_F_contig2_5914_1) or (S_latissima_F_contig470_12231_1) or (S_latissima_F_contig253_7929_1) or (S_latissima_F_contig407_11246_1) or (S_latissima_F_contig270_8437_1) or (S_latissima_F_contig1590_4061_1) or (S_latissima_F_contig261_8174_1) or (S_latissima_F_contig159_4049_1) or (S_latissima_F_contig493_12463_1) or (S_latissima_F_contig96_17344_1) or (S_latissima_F_contig2474_7751_1) or (S_latissima_F_contig360_10464_1) or (S_latissima_F_contig1765_4889_1) or (S_latissima_F_contig96_17345_1) or (S_latissima_F_contig618_13992_1) or (S_latissima_F_contig422_11475_1) or (S_latissima_F_contig1049_422_1) or (S_latissima_F_contig1113_919_1) or (S_latissima_F_contig3600_10472_1 and S_latissima_F_contig941_17165_1) or (S_latissima_F_contig226_6980_1) or (S_latissima_F_contig238_7456_1) or (S_latissima_F_contig1872_5344_1) or (S_latissima_F_contig695_14749_1 and S_latissima_F_contig695_14748_1) or (S_latissima_F_contig616_13974_1) or (S_latissima_F_contig3018_9297_1) or (S_latissima_F_contig597_13737_1) or (S_latissima_F_contig1447_3264_1) or (S_latissima_F_contig97_17455_1) or (S_latissima_F_contig527_13019_1) or (S_latissima_F_contig513_12797_1) or (S_latissima_F_contig61_13929_1) or (S_latissima_F_contig941_17167_1) or (S_latissima_F_contig1031_288_1) or (S_latissima_F_contig1745_4808_1 and S_latissima_F_contig271_8464_1) or (S_latissima_F_contig1921_5596_1) or (S_latissima_F_contig1161_1292_1) or (S_latissima_F_contig77_15547_1) or (S_latissima_F_contig73_15161_1) or (S_latissima_F_contig2275_7006_1) or (S_latissima_F_contig2087_6307_1) or (S_latissima_F_contig585_13610_1 and S_latissima_F_contig585_13609_1 and S_latissima_F_contig1555_3849_1) or (S_latissima_F_contig42_11431_1) or (S_latissima_F_contig4000_11137_1) or (S_latissima_F_contig679_14594_1) or (S_latissima_F_contig1312_2381_1 and S_latissima_F_contig1312_2380_1) or (S_latissima_F_contig310_9518_1) or (S_latissima_F_contig3333_9997_1) or (S_latissima_F_contig294_9068_1 and S_latissima_F_contig294_9067_1 and S_latissima_F_contig294_9066_1) or (S_latissima_F_contig682_14650_1) or (S_latissima_F_contig101_121_1) or (S_latissima_F_contig483_12339_1 and S_latissima_F_contig483_12338_1 and S_latissima_F_contig483_12335_1) or (S_latissima_F_contig2535_7964_1) or (S_latissima_F_contig2492_7810_1) or (S_latissima_F_contig23_7109_1) or (S_latissima_F_contig419_11413_1 and S_latissima_F_contig419_11415_1 and S_latissima_F_contig419_11416_1) or (S_latissima_F_contig310_9510_1) or (S_latissima_F_contig1470_3414_1) or (S_latissima_F_contig168_4488_1) or (S_latissima_F_contig407_11245_1) or (S_latissima_F_contig2474_7752_1 and S_latissima_F_contig2474_7751_1) or (S_latissima_F_contig70_14855_1) or (S_latissima_F_contig194_5659_1) or (S_latissima_F_contig909_16898_1) or (S_latissima_F_contig204_6161_1) or (S_latissima_F_contig475_12262_1) or (S_latissima_F_contig5_12531_1 and S_latissima_F_contig5_12529_1) or (S_latissima_F_contig1350_2597_1) or (S_latissima_F_contig441_11797_1) or (S_latissima_F_contig43_11604_1) or (S_latissima_F_contig7_14805_1) or (S_latissima_F_contig226_6977_1) or (S_latissima_F_contig822_16079_1) or (S_latissima_F_contig67_14477_1 and S_latissima_F_contig527_13019_1) or (S_latissima_F_contig704_14898_1) or (S_latissima_F_contig755_15392_1) or (S_latissima_F_contig226_6980_1 and S_latissima_F_contig226_6981_1) or (S_latissima_F_contig407_11245_1 and S_latissima_F_contig407_11246_1) or (S_latissima_F_contig7_14777_1) or (S_latissima_F_contig77_15547_1 and S_latissima_F_contig77_15548_1) or (S_latissima_F_contig2253_6950_1) or (S_latissima_F_contig840_16286_1) or (S_latissima_F_contig606_13882_1) or (S_latissima_F_contig202_6064_1) or (S_latissima_F_contig2748_8561_1) or (S_latissima_F_contig1921_5596_1 and S_latissima_F_contig1921_5598_1) or (S_latissima_F_contig570_13466_1) or (S_latissima_F_contig1023_211_1) or (S_latissima_F_contig754_15375_1) or (S_latissima_F_contig23_7108_1 and S_latissima_F_contig23_7110_1 and S_latissima_F_contig23_7109_1) or (S_latissima_F_contig1603_4152_1) or (S_latissima_F_contig140_2964_1) or (S_latissima_F_contig51_12758_1) or (S_latissima_F_contig101_121_1 and S_latissima_F_contig101_118_1 and S_latissima_F_contig101_123_1 and S_latissima_F_contig101_120_1 and S_latissima_F_contig101_119_1 and S_latissima_F_contig101_125_1) or (S_latissima_F_contig255_8012_1) or (S_latissima_F_contig1303_2306_1) or (S_latissima_F_contig662_14386_1) or (S_latissima_F_contig3190_9687_1) or (S_latissima_F_contig96_17351_1) or (S_latissima_F_contig34_10148_1 and S_latissima_F_contig34_10147_1) or (S_latissima_F_contig310_9512_1 and S_latissima_F_contig310_9511_1 and S_latissima_F_contig310_9510_1) or (S_latissima_F_contig832_16218_1) or (S_latissima_F_contig3018_9295_1) or (S_latissima_F_contig172_4728_1) or (S_latissima_F_contig1271_2059_1) or (S_latissima_F_contig1590_4061_1 and S_latissima_F_contig5_12530_1) or (S_latissima_F_contig603_13855_1 and S_latissima_F_contig603_13854_1) or (S_latissima_F_contig255_8011_1 and S_latissima_F_contig255_8010_1) or (S_latissima_F_contig71_14933_1) or (S_latissima_F_contig784_15732_1) or (S_latissima_F_contig120_1577_1) or (S_latissima_F_contig181_5111_1) or (S_latissima_F_contig1532_3736_1 and S_latissima_F_contig1532_3737_1) or (S_latissima_F_contig720_15087_1) or (S_latissima_F_contig519_12868_1) or (S_latissima_F_contig210_6385_1) or (S_latissima_F_contig3409_10175_1) or (S_latissima_F_contig188_5364_1) or (S_latissima_F_contig2275_7006_1 and S_latissima_F_contig2275_7007_1) or (S_latissima_F_contig1072_615_1) or (S_latissima_F_contig57_13444_1) or (S_latissima_F_contig1273_2072_1) or (S_latissima_F_contig673_14541_1) or (S_latissima_F_contig67_14480_1) or (S_latissima_F_contig483_12336_1) or (S_latissima_F_contig5_12531_1) or (S_latissima_F_contig42_11428_1) or (S_latissima_F_contig154_3783_1) or (S_latissima_F_contig28_8685_1) or (S_latissima_F_contig483_12339_1) or (S_latissima_F_contig1072_614_1) or (S_latissima_F_contig585_13610_1) or (S_latissima_F_contig23_7109_1 and S_latissima_F_contig23_7110_1) or (S_latissima_F_contig483_12333_1 and S_latissima_F_contig483_12332_1) or (S_latissima_F_contig101_123_1) or (S_latissima_F_contig67_14477_1) or (S_latissima_F_contig50_12590_1) or (S_latissima_F_contig1921_5598_1) or (S_latissima_F_contig1818_5123_1) or (S_latissima_F_contig23_7108_1) or (S_latissima_F_contig1244_1865_1 and S_latissima_F_contig1244_1866_1 and S_latissima_F_contig1244_1864_1) or (S_latissima_F_contig2630_8243_1 and S_latissima_F_contig1504_3579_1 and S_latissima_F_contig36_10452_1 and S_latissima_F_contig41_11276_1 and S_latissima_F_contig2572_8061_1 and S_latissima_F_contig297_9139_1) or (S_latissima_F_contig5_12529_1) or (S_latissima_F_contig7_14779_1) or (S_latissima_F_contig1527_3690_1) or (S_latissima_F_contig2071_6263_1) or (S_latissima_F_contig226_6978_1 and S_latissima_F_contig226_6979_1) or (S_latissima_F_contig57_13445_1 and S_latissima_F_contig57_13444_1) or (S_latissima_F_contig1765_4889_1 and S_latissima_F_contig1765_4888_1 and S_latissima_F_contig1765_4890_1) or (S_latissima_F_contig3750_10693_1) or (S_latissima_F_contig720_15084_1) or (S_latissima_F_contig461_12088_1) or (S_latissima_F_contig857_16451_1) or (S_latissima_F_contig96_17350_1) or (S_latissima_F_contig695_14747_1) or (S_latissima_F_contig96_17346_1) or (S_latissima_F_contig1034_310_1) or (S_latissima_F_contig453_11990_1) or (S_latissima_F_contig131_2367_1) or (S_latissima_F_contig504_12653_1) or (S_latissima_F_contig469_12152_1) or (S_latissima_F_contig453_11987_1) or (S_latissima_F_contig1818_5124_1) or (S_latissima_F_contig271_8471_1) or (S_latissima_F_contig688_14688_1) or (S_latissima_F_contig1079_657_1) or (S_latissima_F_contig1527_3689_1) or (S_latissima_F_contig453_11986_1) or (S_latissima_F_contig546_13182_1) or (S_latissima_F_contig101_124_1) or (S_latissima_F_contig96_17348_1) or (S_latissima_F_contig453_11988_1) or (S_latissima_F_contig7_14780_1) or (S_latissima_F_contig1966_5768_1) or (S_latissima_F_contig94_17129_1) or (S_latissima_F_contig136_2651_1) or (S_latissima_F_contig96_17347_1) or (S_latissima_F_contig483_12337_1) or (S_latissima_F_contig42_11439_1).
- ATP + an [E1 ubiquitin-activating enzyme]-L-cysteine + a [ubiquitin] C-terminal glycine => an [E1 ubiquitin-activating enzyme]-S-ubiquitinyl-L-cysteine + AMP + diphosphate in the cytosol. UBIQUITIN--PROTEIN-LIGASE-RXN, encoded by (S_latissima_F_contig16_4093_1) or (S_latissima_F_contig266_8299_1) or (S_latissima_F_contig322_9775_1) or (S_latissima_F_contig379_10764_1 and S_latissima_F_contig379_10763_1) or (S_latissima_F_contig3565_10403_1) or (S_latissima_F_contig97_17464_1) or (S_latissima_F_contig506_12671_1 and S_latissima_F_contig506_12670_1) or (S_latissima_F_contig379_10763_1) or (S_latissima_F_contig233_7262_1) or (S_latissima_F_contig569_13430_1) or (S_latissima_F_contig569_13428_1) or (S_latissima_F_contig1430_3133_1) or (S_latissima_F_contig1314_2395_1) or (S_latissima_F_contig984_17560_1) or (S_latissima_F_contig569_13429_1 and S_latissima_F_contig569_13430_1) or (S_latissima_F_contig569_13428_1 and S_latissima_F_contig1705_4647_1) or (S_latissima_F_contig506_12671_1) or (S_latissima_F_contig569_13432_1) or (S_latissima_F_contig43_11602_1) or (S_latissima_F_contig156_3878_1) or (S_latissima_F_contig186_5299_1) or (S_latissima_F_contig16_4111_1) or (S_latissima_F_contig2881_8956_1) or (S_latissima_F_contig118_1429_1 and S_latissima_F_contig1958_5719_1 and S_latissima_F_contig118_1430_1 and S_latissima_F_contig1958_5720_1 and S_latissima_F_contig1958_5722_1 and S_latissima_F_contig52_12916_1 and S_latissima_F_contig1958_5721_1 and S_latissima_F_contig1958_5723_1) or (S_latissima_F_contig294_9060_1) or (S_latissima_F_contig782_15700_1) or (S_latissima_F_contig1037_342_1) or (S_latissima_F_contig788_15754_1) or (S_latissima_F_contig569_13429_1) or (S_latissima_F_contig1705_4647_1) or (S_latissima_F_contig964_17407_1) or (S_latissima_F_contig464_12111_1 and S_latissima_F_contig464_12110_1) or (S_latissima_F_contig1430_3126_1).